A KEGG organism pathway
Organism: Schaalia turicensis (Prokaryotes > Bacteria > Actinomycetota > Schaalia)
Projected from a reference pathway through KEGG orthologs, so not all of it need apply to this organism.

[Reaction sequence 1 (genes listed for only part of it)]
(1) CO2 + D-Ribulose 1,5-bisphosphate => 3-Phospho-D-glycerate. Reaction R00024. No gene is listed for this step.
(2) 3-Phospho-D-glycerate => 3-Phospho-D-glyceroyl phosphate. ATP + 3-Phospho-D-glycerate <=> ADP + 3-Phospho-D-glyceroyl phosphate (R01512, EC 2.7.2.3). Catalysed by phosphoglycerate kinase: G5S47_03900.
(3) 3-Phospho-D-glyceroyl phosphate => D-Glyceraldehyde 3-phosphate. D-Glyceraldehyde 3-phosphate + Orthophosphate + NAD+ <=> 3-Phospho-D-glyceroyl phosphate + NADH + H+ (R01061, EC 1.2.1.12). Catalysed by glyceraldehyde 3-phosphate dehydrogenase (phosphorylating): gap (G5S47_03905).
(4) D-Glyceraldehyde 3-phosphate <=> Glycerone phosphate (R01015, EC 5.3.1.1). Catalysed by triosephosphate isomerase (TIM): G5S47_03895.
(5) D-Glyceraldehyde 3-phosphate + Glycerone phosphate => D-Fructose 1,6-bisphosphate. D-Fructose 1,6-bisphosphate <=> Glycerone phosphate + D-Glyceraldehyde 3-phosphate (R01068, EC 4.1.2.13). Catalysed by fructose-bisphosphate aldolase, class II: fbaA (G5S47_06915).
(6) D-Fructose 1,6-bisphosphate => D-Fructose 6-phosphate. Reaction R00762. No gene is listed for this step.
(7) D-Fructose 6-phosphate + D-Glyceraldehyde 3-phosphate <=> D-Erythrose 4-phosphate + D-Xylulose 5-phosphate (R01067, EC 2.2.1.1). Catalysed by transketolase: G5S47_03835.
(8) D-Erythrose 4-phosphate + Glycerone phosphate => Sedoheptulose 1,7-bisphosphate. Sedoheptulose 1,7-bisphosphate <=> Glycerone phosphate + D-Erythrose 4-phosphate (R01829, EC 4.1.2.13). Catalysed by fructose-bisphosphate aldolase, class II: fbaA.
(9) From the product of step 7: D-Erythrose 4-phosphate + D-Fructose 6-phosphate => Sedoheptulose 7-phosphate + D-Glyceraldehyde 3-phosphate. Reaction R08575. No gene is listed for this step.
(10) From the product of step 8: Sedoheptulose 1,7-bisphosphate => Sedoheptulose 7-phosphate. Reaction R01845. No gene is listed for this step.
(11) Sedoheptulose 7-phosphate + D-Glyceraldehyde 3-phosphate <=> D-Ribose 5-phosphate + D-Xylulose 5-phosphate (R01641, EC 2.2.1.1). Catalysed by transketolase: G5S47_03835.
(12) D-Ribose 5-phosphate <=> D-Ribulose 5-phosphate (R01056, EC 5.3.1.6). Catalysed by ribose 5-phosphate isomerase B: G5S47_02385, G5S47_08370.
(13) From the product of step 11: D-Xylulose 5-phosphate => D-Ribulose 5-phosphate. D-Ribulose 5-phosphate <=> D-Xylulose 5-phosphate (R01529, EC 5.1.3.1). Catalysed by ribulose-phosphate 3-epimerase: rpe (G5S47_03670).
(14) D-Ribulose 5-phosphate => D-Ribulose 1,5-bisphosphate. Reaction R01523. No gene is listed for this step.

[Further reactions]
* Oxaloacetate => (S)-Malate. (S)-Malate + NAD+ <=> Oxaloacetate + NADH + H+ (R00342, EC 1.1.1.37). Catalysed by malate dehydrogenase: G5S47_06085.
* Pyruvate => Phosphoenolpyruvate. ATP + Pyruvate + Orthophosphate <=> AMP + Phosphoenolpyruvate + Diphosphate (R00206, EC 2.7.9.1). Catalysed by pyruvate, orthophosphate dikinase: G5S47_00805.

The pathway described above: Carbon fixation in photosynthetic organisms - Schaalia turicensis
KEGG pathway stuc00710
Class: Metabolism > Energy metabolism
